Cp16
Organism: Drosophila melanogaster
Protein name: Chorion protein S16

Receptors in cell-cell communication lists:
- Nep5: listed by FlyPhoneDB2; other; low rank; prediction